NAD biosynthesis in Pararhodospirillum photometricum DSM 122

Genome GCF_000284415.1 (Alphaproteobacteria); 5 of 9 orthologous groups present.

- NadC, Nicotinate-nucleotide pyrophosphorylase (COG0157; EC 2.4.2.19): RSPPHO_RS11695 (WP_041795262.1, 283 aa)
- PncB, Nicotinate phosphoribosyltransferase (COG1488; EC 6.3.4.21): RSPPHO_RS04655 (WP_041794243.1, 380 aa)
- NadD, Nicotinate mononucleotide adenylyltransferase (COG1057; EC 2.7.7.18): RSPPHO_RS10145 (WP_014415155.1, 226 aa)
- NadE, NAD+ synthase (COG0171; EC 6.3.1.5): RSPPHO_RS03585 (WP_041794013.1, 554 aa)
- PncC, Nicotinamide mononucleotide deamidase (COG1546; EC 3.5.1.42): RSPPHO_RS15620 (WP_014416174.1, 173 aa)
Not found in this genome: NadB (COG0029), NadA (COG0379), NadR (COG1056), NadR3 (COG3172)
